# Valine, leucine and isoleucine degradation - Leptospira cinconiae
KEGG pathway lcin00280
Organism: Leptospira cinconiae (Prokaryotes > Bacteria > Spirochaetota > Leptospira)
Projected from a reference pathway through KEGG orthologs, so not all of it need apply to this organism.
Only part of this genome's gene assignments is listed here.
Class: Metabolism > Amino acid metabolism

Reactions:
- Enzyme N6-(dihydrolipoyl)lysine => Enzyme N6-(lipoyl)lysine. Enzyme N6-(dihydrolipoyl)lysine + NAD+ <=> Enzyme N6-(lipoyl)lysine + NADH + H+ (R07618, EC 1.8.1.4). Catalysed by dihydrolipoyl dehydrogenase: lpdA (AB3N61_06100), lpdA (AB3N61_12305).
- 3-Methylcrotonyl-CoA => 3-Methylglutaconyl-CoA. ATP + 3-Methylcrotonyl-CoA + HCO3- <=> ADP + Orthophosphate + 3-Methylglutaconyl-CoA (R04138, EC 6.4.1.4). Catalysed by 3-methylcrotonyl-CoA carboxylase alpha subunit: AB3N61_05850.
- (R)-Methylmalonyl-CoA <=> Succinyl-CoA (R00833, EC 5.4.99.2). Catalysed by methylmalonyl-CoA mutase: scpA (AB3N61_17680).
- Acetyl-CoA <=> Acetoacetyl-CoA. 2 Acetyl-CoA <=> CoA + Acetoacetyl-CoA (R00238, EC 2.3.1.9). Catalysed by acetyl-CoA C-acetyltransferase: AB3N61_13340.
- (S)-Methylmalonate semialdehyde => Methylmalonate. (S)-Methylmalonate semialdehyde + NAD+ + H2O <=> Methylmalonate + NADH + H+ (R03869, EC 1.2.1.3). Catalysed by aldehyde dehydrogenase (NAD+): AB3N61_13470.
